Menaquinone biosynthesis in Limnobacter SAORIC-580

Genome GCF_013004065.1 (Betaproteobacteria); 3 of 12 orthologous groups present.

- MenH, 2-succinyl-6-hydroxy-2,4-cyclohexadiene-1-carboxylate synthase (COG0596; EC 4.2.99.20): HKT17_RS01690 (WP_171097398.1, 298 aa), HKT17_RS02555 (WP_171097588.1, 291 aa), HKT17_RS03065 (WP_171097745.1, 297 aa), HKT17_RS03810 (WP_008250708.1, 276 aa), HKT17_RS04535 (WP_171098177.1, 310 aa), HKT17_RS04595 (WP_171098196.1, 328 aa), HKT17_RS05170 (WP_171098347.1, 286 aa), HKT17_RS07045 (WP_171098883.1, 292 aa), HKT17_RS07985 (WP_171099151.1, 306 aa), HKT17_RS08225 (WP_171099213.1, 334 aa), HKT17_RS08260 (WP_171099221.1, 314 aa), HKT17_RS08465 (WP_171099284.1, 337 aa), HKT17_RS09260 (WP_171099569.1, 323 aa), HKT17_RS09730 (WP_171099660.1, 317 aa), HKT17_RS09735 (WP_171099662.1, 330 aa), HKT17_RS12695 (WP_171100532.1, 267 aa), HKT17_RS12825 (WP_171100567.1, 285 aa), HKT17_RS14840 (WP_171101129.1, 642 aa)
- MenE/FadK, O-succinylbenzoic acid-CoA ligase (COG0318; EC 6.2.1.26): HKT17_RS06110 (WP_171098622.1, 589 aa), HKT17_RS06200 (WP_171098643.1, 563 aa), HKT17_RS07390 (WP_171098982.1, 545 aa), HKT17_RS08740 (WP_171099359.1, 546 aa), HKT17_RS13325 (WP_171100706.1, 589 aa)
- FadM, 1,4-dihydroxy-2-naphthoyl-CoA hydrolase (COG0824; EC 3.1.2.28): HKT17_RS01420 (WP_171097319.1, 134 aa), HKT17_RS03795 (WP_205882495.1, 163 aa), HKT17_RS07100 (WP_171098900.1, 138 aa), HKT17_RS10220 (WP_171099849.1, 145 aa), HKT17_RS11750 (WP_105027074.1, 134 aa)
Not found in this genome: MenF (COG1169), MenD (COG1165), MenC (COG1441), MenB (COG0447), MenA (COG1575), MqnA (COG1427), Add (COG1816), MtnN (COG0775), MqnD (COG2107)
